Hexose metabolism in Tetragenococcus halophilus subsp. halophilus

Class: Carbohydrate metabolism. Proteins placed by automatic annotation (unreviewed entries).

Member: aldose 1-epimerase (EC 5.1.3.3). Genes: galM (TEHN7118_2253, A0A2H6C9Y5)
  alpha-D-glucose = beta-D-glucose [RHEA:10264]
